EMBL GEMs Lactobacillus nasuensis JCM 17158: Membrane bioenergetics
Organism: Lactobacillus nasuensis JCM 17158
3 reactions and 4 genes.
The model file names no subsystems; reactions are grouped by the subsystem or pathway that their identifiers have in BiGG, VMH, KEGG or MetaCyc, so a group may be only a fragment of its pathway.

- FMN + H+ + Nicotinamide adenine dinucleotide phosphate - reduced → Nicotinamide adenine dinucleotide phosphate + Flavin mononucleotide reduced in the cytosol. FMN reductase  NADPH dependent, encoded by WP_054721958.1.
- 2 H+ [cytosol] + 0.5 O2 [cytosol] + Menaquinol 7 [cytosol] → H2O [cytosol] + 2 H+ [extracellular space] + Menaquinone 7 [cytosol]. Menaquinol oxidase  71 protons, encoded by WP_054723545.1 and WP_056951586.1.
- H+ + Nicotinamide adenine dinucleotide - reduced + Menaquinone 7 → Nicotinamide adenine dinucleotide + Menaquinol 7 in the cytosol. NADH dehydrogenase  Menaquinone 7  no proton, encoded by WP_056952024.1.

Genes: WP_054723545.1, WP_056951586.1, WP_054721958.1, WP_056952024.1